L-cysteine biosynthesis in Allochromatium palmeri

Class: Amino-acid biosynthesis. Proteins placed by automatic annotation (unreviewed entries).

Sub-pathway: L-cysteine from L-serine
Step 2 of 2: cysteine synthase (EC 2.5.1.47). Genes: cysM (GJ668_04780, A0A6N8E803)
  O-acetyl-L-serine + hydrogen sulfide = L-cysteine + acetate [RHEA:14829]
